Glutamate metabolism in Lactobacillus mindensis DSM 14500
Subsystem of AGORA2 Lactobacillus mindensis DSM 14500, a genome-scale metabolic model of Lactobacillus mindensis DSM 14500, version 2.01. It holds 3 reactions and 3 genes.
Reactions are grouped by the subsystem they have in other AGORA2 strains.

1. glutamate racemase (GLUR), EC 5.1.1.3
   D-Glutamate <-> L-glutamate  (cytoplasm)
   Genes: FD29_RS06280
   MetaNetX MNXR31606

2. Glutamine Synthetase (GLNS), EC 6.3.1.2
   ATP + L-glutamate + Ammonium -> ADP + L-glutamine + H+ + phosphate  (cytoplasm)
   Genes: FD29_RS00485
   Rhea 16172; KEGG R00253; MetaNetX MNXR100024

3. glutamate dehydrogenase (NADP) (GLUDy), EC 1.4.1.4
   L-glutamate + H2O + NADP+ <-> 2-Oxoglutarate + H+ + NADPH + Ammonium  (cytoplasm)
   Genes: FD29_RS10610
   MetaNetX MNXR82980

Genes: FD29_RS00485, FD29_RS10610, FD29_RS06280